Organism: Arabidopsis thaliana
Source: MapMan bin assignment (PLAZA 5.0)

Genes assigned to this bin (1):
- MEF18 (mitochondrial editing factor 18)

MapMan bin: RNA processing > organelle machinery > RNA modification > C-to-U RNA editing > PPR-type RNA editing factor activities > RNA editing factor (MEF18)
Identifier: 16.11.3.3.4.13
Parent bin: RNA processing > organelle machinery > RNA modification > C-to-U RNA editing > PPR-type RNA editing factor activities
